# beta-Alanine metabolism - Methanofollis formosanus
KEGG pathway mfk00410
Organism: Methanofollis formosanus (Prokaryotes > Archaea > Methanobacteriota > Methanofollis)
The steps and any description are KEGG's general ones. This genome's genes are matched to them by orthology.
Only part of this genome's gene assignments is listed here.
Class: Metabolism > Metabolism of other amino acids

[Reactions]
beta-Alanine <=> 3-Oxopropanoate. beta-Alanine + 2-Oxoglutarate <=> 3-Oxopropanoate + L-Glutamate (R00908, EC 2.6.1.19). Catalysed by 4-aminobutyrate aminotransferase: E2N92_13125.
beta-Alanine => D-4'-Phosphopantothenate. ATP + (R)-4-Phosphopantoate + beta-Alanine <=> AMP + Diphosphate + D-4'-Phosphopantothenate (R09379, EC 6.3.2.36). Catalysed by 4-phosphopantoate---beta-alanine ligase: E2N92_04160.
L-Aspartate => beta-Alanine. L-Aspartate <=> beta-Alanine + CO2 (R00489, EC 4.1.1.11). Catalysed by tyrosine decarboxylase / aspartate 1-decarboxylase: mfnA (E2N92_09590).
